# Multi-process regulation > phosphatidylinositol and inositol phosphate system > degradation > phosphatidylinositol 3-phosphate phosphatase (MTM)

Organism: Vaccinium macrocarpon
Source: MapMan bin assignment (PLAZA 5.0)

Genes assigned to this bin (2):
- vmacro07216
- vmacro07217

Identifier: 27.5.2.6
Parent bin: Multi-process regulation > phosphatidylinositol and inositol phosphate system > degradation
